# 940600 targets

Organism: Arabidopsis lyrata
Source: PlantRegMap
Method: promoter motif matches that lie in conserved elements or pass the FunTFBS conservation filter

Targets with a functional binding site (FunTFBS) (173):
923930, 930930, 951371, 901854, 900722, 490265, 949661, 481060, 491486, 353160, 927000, 479762, 485557, 493869, 897595, 481139, 489919, 494402, 474470, 495426, 934366, 475126, 483843, 472519, 479013,
472405, 487801, 358655, 941545, 951370, 918785, 487705, 486999, 932140, 480687, 933764, 931631, 472790, 491347, 485876, 471694, 926433, 493122, 311427, 946473, 476307, 471953, 472192, 945162, 496108,
931466, 482253, 474784, 493880, 481065, 922318, 476326, 942773, 950030, 478159, 490746, 899725, 482947, 496503, 333453, 938068, 496297, 945696, 896100, 933819, 472449, 487349, 494585, 933338, 479149,
923563, 478742, 493658, 926990, 477813, 931308, 486055, 473255, 475364, 471797, 888084, 478714, 488772, 900219, 479281, 481233, 483527, 483695, 496809, 494418, 475919, 930626, 316489, 923527, 488901,
476818, 491767, 492913, 332244, 914702, 943115, 918243, 470289, 483964, 481811, 494590, 930978, 489110, 932377, 478817, 482935, 496680, 923075, 488595, 934580, 482600, 489351, 471796, 911478, 949658,
329472, 470815, 476964, 482489, 490398, 492752, 896296, 476752, 496148, 493675, 334946, 478924, 478100, 473742, 474944, 492503, 488888, 491495, 494948, 472612, 470502, 472257, 920054, 887794, 470488,
941037, 487587, 944713, 477540, 490678, 931790, 356437, 492575, 934855, 894396, 491124, 934425, 492144, 491066, 944820, 906633, 933429, 932181, 485112, 915279, 482558, 495101, 470814

Targets with a motif in a conserved element (407):
312180, 312946, 313311, 313692, 314370, 316086, 316812, 319027, 320067, 321490, 321547, 321778, 322443, 322644, 323036, 327250, 328109, 329352, 331786, 331885, 334708, 335174, 335577, 335722, 336321,
339154, 339218, 340666, 340965, 342218, 342260, 343922, 344504, 345495, 347295, 350872, 350938, 356828, 358443, 358984, 470228, 470256, 470295, 470358, 470377, 470418, 470534, 471336, 471527, 471683,
471781, 471848, 471863, 471905, 472193, 472194, 472214, 472301, 472304, 472587, 473143, 473391, 473395, 473695, 473932, 473977, 474000, 474088, 474386, 474703, 474789, 474968, 475077, 475189, 475922,
476077, 476090, 476190, 476191, 476384, 476400, 476539, 476649, 476721, 477147, 477160, 477281, 477291, 477358, 477613, 477754, 477829, 478286, 478290, 478291, 478514, 478702, 478704, 478832, 479182,
479224, 479270, 479495, 479960, 480508, 480844, 481207, 481208, 481311, 481450, 481528, 481634, 481876, 482241, 482300, 482424, 482590, 482783, 482813, 482859, 483032, 483251, 483447, 483623, 483631,
483652, 483720, 483746, 483848, 483953, 484274, 484481, 484482, 484755, 484963, 484983, 485048, 485129, 485166, 485316, 485340, 485379, 485410, 485427, 485431, 485438, 485528, 485678, 485754, 485777,
486026, 486056, 486111, 486143, 486261, 486344, 486698, 486909, 487072, 487073, 487757, 487928, 487936, 487955, 488158, 488199, 488205, 488305, 488543, 488687, 488825, 488925, 489029, 489144, 489192,
489261, 489345, 489361, 489362, 489576, 489733, 489877, 490014, 490289, 490399, 490456, 490470, 490517, 490815, 490825, 490882, 491067, 491070, 491132, 491173, 491192, 491275, 491481, 491601, 491608,
491673, 491758, 491882, 491951, 491980, 492051, 492265, 492298, 492352, 492382, 492479, 492563, 492693, 493170, 493210, 493291, 493326, 493434, 493456, 493559, 493645, 493689, 493781, 493915, 494160,
494258, 494333, 495179, 495247, 495313, 495401, 495417, 495528, 495538, 495645, 495914, 495985, 496008, 496271, 496310, 496351, 496598, 496615, 496634, 496718, 496872, 496979, 497105, 497366, 497370,
497377, 888226, 888307, 888382, 889268, 890460, 890488, 890856, 891504, 893017, 893404, 893752, 894082, 894322, 896093, 896591, 898576, 898761, 899731, 899741, 900749, 902613, 902826, 903629, 903697,
904675, 906345, 908800, 909668, 909736, 910238, 911414, 912183, 912213, 912452, 912469, 913089, 913857, 914363, 916985, 917287, 918162, 918289, 918607, 918948, 918960, 919118, 920040, 920393, 920489,
920749, 920983, 921319, 921381, 921722, 921778, 922127, 923419, 923840, 924748, 925507, 925964, 925968, 926380, 927052, 927264, 927285, 927447, 927538, 927734, 927824, 927989, 928343, 928390, 928483,
928823, 928824, 928882, 929724, 930639, 930661, 930916, 931351, 932123, 932150, 932206, 932388, 933489, 933732, 934533, 934744, 934868, 934945, 934959, 935163, 935240, 935759, 935860, 936829, 937701,
938123, 938238, 938240, 938493, 938800, 939584, 940126, 940211, 940557, 940649, 940755, 940877, 941236, 941278, 941356, 941368, 941855, 942000, 942037, 942040, 942897, 943230, 943235, 943830, 944327,
944415, 944563, 945884, 946158, 946470, 946502, 946645, 946863, 947410, 947440, 947850, 947862, 948806, 948939, 949730, 950087, 950127, 950583, 950749, 950946, 951020, 951235, 951337, 951350, 951352,
951469, 951503, 951545, 951826, 951876, 952298, 952367
